One subsystem of EMBL GEMs Luteimonas tolerans UM1, a genome-scale metabolic model of Luteimonas tolerans UM1: 120 reactions and 99 genes.
The model file names no subsystems; reactions are grouped by the subsystem or pathway that their identifiers have in BiGG, VMH, KEGG or MetaCyc, so a group may be only a fragment of its pathway.

1. Acyl-carrier protein synthase, EC 2.7.8.7
   Apoprotein + CoA -> Acyl carrier protein + H+ + Adenosine 3',5'-bisphosphate  (cytosol)
   Genes: WP_083688248.1

2. 4-aminobenzoate synthase, EC 4.1.3.38
   4-amino-4-deoxychorismate -> 4-Aminobenzoate + H+ + Pyruvate  (cytosol)
   Genes: WP_083688429.1 or WP_083688431.1

3. Dihydropteroate synthase, EC 2.5.1.15
   4-Aminobenzoate + 6-hydroxymethyl-dihydropterin pyrophosphate -> Dihydropteroate + Diphosphate  (cytosol)
   Genes: WP_076585046.1

4. Dihydrofolate synthase, EC 6.3.2.17
   ATP + Dihydropteroate + L-Glutamate -> ADP + 7,8-Dihydrofolate + H+ + Phosphate  (cytosol)
   Genes: WP_076586623.1

5. Dihydrofolate reductase, EC 1.5.1.3
   7,8-Dihydrofolate + H+ + NADPH <-> NADP+ + 5,6,7,8-Tetrahydrofolate  (cytosol)
   Genes: WP_076586809.1

6. 1-deoxy-D-xylulose 5-phosphate synthase, EC 2.2.1.7
   Glyceraldehyde 3-phosphate + H+ + Pyruvate -> CO2 + 1-deoxy-D-xylulose 5-phosphate  (cytosol)
   Genes: WP_076584777.1

7. 1-deoxy-D-xylulose reductoisomerase, EC 1.1.1.267
   1-deoxy-D-xylulose 5-phosphate + H+ + NADPH -> 2-C-methyl-D-erythritol 4-phosphate + NADP+  (cytosol)
   Genes: WP_076584882.1

8. 2-C-methyl-D-erythritol 4-phosphate cytidylyltransferase, EC 2.7.7.60
   2-C-methyl-D-erythritol 4-phosphate + CTP + H+ -> 4-(cytidine 5'-diphospho)-2-C-methyl-D-erythritol + Diphosphate  (cytosol)
   Genes: WP_076585022.1

9. 4-(cytidine 5'-diphospho)-2-C-methyl-D-erythritol kinase, EC 2.7.1.148
   4-(cytidine 5'-diphospho)-2-C-methyl-D-erythritol + ATP -> 2-phospho-4-(cytidine 5'-diphospho)-2-C-methyl-D-erythritol + ADP + H+  (cytosol)
   Genes: WP_076587229.1

10. 2-C-methyl-D-erythritol 2,4-cyclodiphosphate synthase, EC 4.6.1.12
   2-phospho-4-(cytidine 5'-diphospho)-2-C-methyl-D-erythritol -> 2-C-methyl-D-erythritol 2,4-cyclodiphosphate + CMP  (cytosol)
   Genes: WP_076585024.1

11. 2C-methyl-D-erythritol 2,4 cyclodiphosphate dehydratase
   2-C-methyl-D-erythritol 2,4-cyclodiphosphate + NADH -> 1-hydroxy-2-methyl-2-(E)-butenyl 4-diphosphate + H2O + NAD+  (cytosol)
   Genes: WP_076587933.1

12. 1-hydroxy-2-methyl-2-(E)-butenyl 4-diphosphate reductase (dmpp), EC 1.17.1.2
   H+ + 1-hydroxy-2-methyl-2-(E)-butenyl 4-diphosphate + NADH -> Dimethylallyl diphosphate + H2O + NAD+  (cytosol)
   Genes: WP_076586561.1 or WP_076588337.1

13. Dimethylallyltranstransferase, EC 2.5.1.1
   Dimethylallyl diphosphate + Isopentenyl diphosphate -> Geranyl diphosphate + Diphosphate  (cytosol)
   Genes: WP_076584860.1

14. Geranyltranstransferase, EC 2.5.1.10
   Geranyl diphosphate + Isopentenyl diphosphate -> Farnesyl diphosphate + Diphosphate  (cytosol)
   Genes: WP_076584860.1

15. Heme O synthase, EC 2.5.1.-
   Farnesyl diphosphate + H2O + Protoheme -> Heme O + Diphosphate  (cytosol)
   Genes: WP_076585557.1

16. Octaprenyl pyrophosphate synthase, EC 2.5.1.90
   Farnesyl diphosphate + 5 Isopentenyl diphosphate -> All-trans-Octaprenyl diphosphate + 5 Diphosphate  (cytosol)
   Genes: WP_076584722.1

17. 1,4-dihydroxy-2-naphthoate octaprenyltransferase, EC 2.5.1.74
   1,4-Dihydroxy-2-naphthoate + H+ + All-trans-Octaprenyl diphosphate -> 2-Demethylmenaquinol 8 + CO2 + Diphosphate  (cytosol)

18. Hydroxybenzoate octaprenyltransferase, EC 2.5.1.39
   4-Hydroxybenzoate + All-trans-Octaprenyl diphosphate -> 3-Octaprenyl-4-hydroxybenzoate + Diphosphate  (cytosol)
   Genes: WP_076586112.1

19. Octaprenyl-hydroxybenzoate decarboxylase, EC 4.1.1.98
   3-Octaprenyl-4-hydroxybenzoate + H+ -> 2-Octaprenylphenol + CO2  (cytosol)

20. 2-Octaprenylphenol hydroxylase
   2-Octaprenylphenol + 0.5 O2 -> 2-Octaprenyl-6-hydroxyphenol  (cytosol)
   Genes: WP_076585667.1

21. Undecaprenyl diphosphate synthase, EC 2.5.1, 2.5.1.31, 2.5.1.
   Farnesyl diphosphate + 8 Isopentenyl diphosphate -> 8 Diphosphate + Undecaprenyl diphosphate  (cytosol)
   Genes: WP_076585286.1

22. 1-hydroxy-2-methyl-2-(E)-butenyl 4-diphosphate reductase (ipdp), EC 1.17.1.2
   H+ + 1-hydroxy-2-methyl-2-(E)-butenyl 4-diphosphate + NADH -> H2O + Isopentenyl diphosphate + NAD+  (cytosol)
   Genes: WP_076586561.1 or WP_076588337.1

23. Pyridoxine 5'-phosphate synthase
   1-deoxy-D-xylulose 5-phosphate + NAD+ + O-Phospho-4-hydroxy-L-threonine -> CO2 + H+ + 2 H2O + NADH + Pyridoxine 5'-phosphate + Phosphate  (cytosol)
   Genes: WP_076585833.1 and WP_076586803.1

24. Pyridoxine 5'-phosphate oxidase, EC 1.4.3.5
   O2 + Pyridoxine 5'-phosphate -> Hydrogen peroxide + Pyridoxal 5'-phosphate  (cytosol)
   Genes: WP_076587258.1 or WP_076587496.1

25. D-alanine transaminase
   D-Alanine + Pyridoxal 5'-phosphate -> Pyridoxamine 5'-phosphate + Pyruvate  (cytosol)
   Genes: WP_076584606.1 or WP_076586483.1

26. Hypothetical enyme, EC 3.1.3.74
   H2O + Pyridoxamine 5'-phosphate -> Phosphate + Pyridoxamine  (cytosol)

27. Pyridoxamine 5'-phosphate oxidase, EC 1.4.3.5
   H2O + O2 + Pyridoxamine 5'-phosphate -> Hydrogen peroxide + Ammonium + Pyridoxal 5'-phosphate  (cytosol)
   Genes: WP_076587258.1 or WP_076587496.1

28. Alanine transaminase
   L-Alanine + Pyridoxal 5'-phosphate -> Pyridoxamine 5'-phosphate + Pyruvate  (cytosol)
   Genes: WP_076584606.1 or WP_076586483.1

29. Thiazole phosphate synthesis
   ATP + L-Cysteine + 1-deoxy-D-xylulose 5-phosphate + L-Tyrosine -> 4-Methyl-5-(2-phosphoethyl)-thiazole + L-Alanine + AMP + CO2 + H+ + H2O + Diphosphate + 4-Hydroxy-benzyl alcohol  (cytosol)
   Genes: WP_076584614.1

30. Thiamine-phosphate diphosphorylase, EC 2.5.1.3
   2-Methyl-4-amino-5-hydroxymethylpyrimidine diphosphate + 4-Methyl-5-(2-phosphoethyl)-thiazole + H+ -> Diphosphate + Thiamin monophosphate  (cytosol)
   Genes: WP_076587465.1

31. Thiamine-phosphate kinase, EC 2.7.4.16
   ATP + Thiamin monophosphate -> ADP + Thiamine diphosphate  (cytosol)
   Genes: WP_076584614.1

32. Thiamin pyrophosphatase, EC 3.6.1.15
   H2O + Thiamine diphosphate -> H+ + Phosphate + Thiamin monophosphate  (cytosol)
   Genes: WP_076587860.1

33. S-adenosylmethione:2-demethylmenaquinone methyltransferase
   2-Demethylmenaquinone 8 + S-Adenosyl-L-methionine -> S-Adenosyl-L-homocysteine + H+ + Menaquinone 8  (cytosol)
   Genes: WP_076585459.1

34. L-aspartate oxidase
   L-Aspartate + Menaquinone 8 -> H+ + Iminoaspartate + Menaquinol 8  (cytosol)

35. Quinolinate synthase, EC 2.5.1.72
   Dihydroxyacetone phosphate + Iminoaspartate -> 2 H2O + Phosphate + Quinolinate  (cytosol)

36. Nicotinate-nucleotide diphosphorylase (carboxylating), EC 2.4.2.19
   2 H+ + 5-Phospho-alpha-D-ribose 1-diphosphate + Quinolinate -> CO2 + Nicotinate D-ribonucleotide + Diphosphate  (cytosol)
   Genes: WP_076584737.1

37. 4-amino-2-methyl-5-phosphomethylpyrimidine synthetase
   5-amino-1-(5-phospho-D-ribosyl)imidazole + H2O -> 4-Amino-2-methyl-5-phosphomethylpyrimidine + 2 Formate + 4 H+  (cytosol)
   Genes: WP_076587132.1

38. Phosphomethylpyrimidine kinase, EC 2.7.4.7
   4-Amino-2-methyl-5-phosphomethylpyrimidine + ATP -> 2-Methyl-4-amino-5-hydroxymethylpyrimidine diphosphate + ADP  (cytosol)
   Genes: WP_076587465.1

39. 2-Methyl-4-amino-5-hydroxymethylpyrimidine diphosphatase
   2-Methyl-4-amino-5-hydroxymethylpyrimidine diphosphate + H2O -> 4-Amino-2-methyl-5-phosphomethylpyrimidine + H+ + Phosphate  (cytosol)
   Genes: WP_076587860.1

40. 4-amino-2-methyl-5-phosphomethylpyrimidine synthetase
   5-amino-1-(5-phospho-D-ribosyl)imidazole + H2O + NAD+ -> 4-Amino-2-methyl-5-phosphomethylpyrimidine + 2 Formate + 3 H+ + NADH  (cytosol)
   Genes: WP_076587132.1

41. Aspartate 1-decarboxylase, EC 4.1.1.15
   L-Aspartate + H+ -> Beta-Alanine + CO2  (cytosol)
   Genes: WP_076587487.1

42. Pantothenate synthase, EC 6.3.2.1
   Beta-Alanine + ATP + (R)-Pantoate -> AMP + H+ + (R)-Pantothenate + Diphosphate  (cytosol)
   Genes: WP_076587485.1

43. Biotin synthase (ala-L producing)
   L-Cysteine + Dethiobiotin -> L-Alanine + Biotin + 2 H+  (cytosol)
   Genes: WP_076586105.1

44. Biotin synthase, EC 2.8.1.6
   Dethiobiotin + 2 Sulfur <-> Biotin + Hydrogen sulfide  (cytosol)

45. Biotin synthase, EC 2.8.1.6
   S-Adenosyl-L-methionine + Dethiobiotin + Sulfur -> Biotin + 5'-Deoxyadenosine + H+ + L-Methionine  (cytosol)
   Genes: WP_076586105.1

46. 5'-deoxyadenosine nuclosidase
   5'-Deoxyadenosine + H2O -> 5'-deoxyribose + Adenine  (cytosol)

47. 3,4-Dihydroxy-2-butanone-4-phosphate synthase, EC 4.1.99.12
   D-Ribulose 5-phosphate -> 3,4-dihydroxy-2-butanone 4-phosphate + Formate + H+  (cytosol)
   Genes: WP_076584611.1

48. Riboflavin synthase, EC 2.5.1.78
   4-(1-D-Ribitylamino)-5-aminouracil + 3,4-dihydroxy-2-butanone 4-phosphate -> 6,7-Dimethyl-8-(1-D-ribityl)lumazine + 2 H2O + Phosphate  (cytosol)
   Genes: WP_076584612.1

49. Riboflavin synthase, EC 2.5.1.9
   2 6,7-Dimethyl-8-(1-D-ribityl)lumazine -> 4-(1-D-Ribitylamino)-5-aminouracil + Riboflavin  (cytosol)
   Genes: WP_076584610.1

50. Flavin reductase, EC 1.5.1.41
   H+ + NADPH + Riboflavin -> NADP+ + Reduced riboflavin  (cytosol)
   Genes: WP_076586015.1 and WP_076586017.1

51. Riboflavin kinase, EC 2.7.1.26
   ATP + Riboflavin -> ADP + FMN + H+  (cytosol)
   Genes: WP_076586567.1

52. FMN adenylyltransferase, EC 2.7.7.2
   ATP + FMN + H+ -> FAD + Diphosphate  (cytosol)
   Genes: WP_076586567.1

53. FMN reductase, EC 1.5.1.42
   FMN + H+ + NADH -> Reduced FMN + NAD+  (cytosol)
   Genes: WP_076585361.1 or WP_076586344.1

54. FMN reductase, EC 1.5.1.39
   FMN + H+ + NADPH -> Reduced FMN + NADP+  (cytosol)
   Genes: WP_076585361.1 or (WP_076586015.1 and WP_076586017.1)

55. 2,3-dihydroxybenzoylserine hydrolase
   2,3-dihydroxybenzoylserine + H2O -> 2,3-Dihydroxybenzoate + L-Serine  (cytosol)

56. 2,3-dihydroxybenzoate adenylate synthase, EC 2.7.7.58
   2,3-Dihydroxybenzoate + ATP + H+ -> (2,3-Dihydroxybenzoyl)adenylate + Diphosphate  (cytosol)

57. Enterochelin synthase
   3 (2,3-Dihydroxybenzoyl)adenylate + 3 L-seryl-AMP -> 6 AMP + Enterochelin + 9 H+  (cytosol)

58. (L-seryl)adenylate synthase
   ATP + H+ + L-Serine <-> Diphosphate + L-seryl-AMP  (cytosol)
   Genes: WP_076585995.1

59. 1,4-dihydroxy-2-napthoyl-CoA synthase
   H+ + O-Succinylbenzoyl-CoA -> 1,4-dihydroxy-2-napthoyl-CoA + H2O  (cytosol)

60. 1,4-dihydroxy-2-napthoyl-CoA thioesterase
   1,4-dihydroxy-2-napthoyl-CoA + H2O -> CoA + 1,4-Dihydroxy-2-naphthoate + H+  (cytosol)
   Genes: WP_076584666.1

61. Erythrose 4-phosphate dehydrogenase, EC 1.2.1.72
   D-Erythrose 4-phosphate + H2O + NAD+ <-> 4-Phospho-D-erythronate + 2 H+ + NADH  (cytosol)
   Genes: WP_076587032.1 or WP_076588505.1

62. Erythronate 4-phosphate (4per) dehydrogenase, EC 1.1.1.290
   4-Phospho-D-erythronate + NAD+ <-> H+ + NADH + 2-Oxo-3-hydroxy-4-phosphobutanoate  (cytosol)

63. O-Phospho-4-hydroxy-L-threonine:2-oxoglutarate aminotransferase, EC 2.6.1.52
   L-Glutamate + 2-Oxo-3-hydroxy-4-phosphobutanoate <-> 2-Oxoglutarate + O-Phospho-4-hydroxy-L-threonine  (cytosol)
   Genes: WP_076588291.1

64. FAD reductase, EC 1.5.1.45
   FAD + H+ + NADPH -> FADH2 + NADP+  (cytosol)
   Genes: WP_076586015.1 and WP_076586017.1

65. GDP diphosphokinase, EC 2.7.6.5
   ATP + GDP -> AMP + H+ + Guanosine 3',5'-bis(diphosphate)  (cytosol)
   Genes: WP_076587076.1 or WP_083688362.1

66. Guanosine-3',5'-bis(diphosphate) 3'-diphosphatase, EC 3.1.7.2
   H2O + Guanosine 3',5'-bis(diphosphate) -> GDP + Diphosphate  (cytosol)
   Genes: WP_076587076.1

67. Gamma-glutamylcysteine synthetase, EC 6.3.2.2
   ATP + L-Cysteine + L-Glutamate -> ADP + Gamma-L-Glutamyl-L-cysteine + H+ + Phosphate  (cytosol)

68. Glutathione synthetase, EC 6.3.2.3
   ATP + Gamma-L-Glutamyl-L-cysteine + Glycine -> ADP + Reduced glutathione + H+ + Phosphate  (cytosol)
   Genes: WP_076586859.1

69. Formaldehyde glutathione ligase (spontaneous), EC 4.4.1.22
   Formaldehyde + Reduced glutathione <-> Hydroxymethylglutathione  (cytosol)
   Genes: none (spontaneous)

70. Formaldehyde dehydrogenase, EC 1.1.1, 1.1.1.284
   Hydroxymethylglutathione + NAD+ <-> S-Formylglutathione + H+ + NADH  (cytosol)
   Genes: WP_076586383.1

71. S-Formylglutathione hydralase, EC 3.1.2.12
   S-Formylglutathione + H2O -> Formate + Reduced glutathione + H+  (cytosol)
   Genes: WP_076585521.1

72. Glutathione oxidoreductase, EC 1.8.1.7
   Oxidized glutathione + H+ + NADPH <-> 2 Reduced glutathione + NADP+  (cytosol)
   Genes: WP_076585005.1

73. Glutathione hydralase (periplasmic), EC 3.4.19, 3.4.19.13
   Reduced glutathione + H2O -> Cys-Gly + L-Glutamate  (periplasm)
   Genes: WP_083688169.1

74. GTP cyclohydrolase I, EC 3.5.4.16
   GTP + H2O -> 2-Amino-4-hydroxy-6-(erythro-1,2,3-trihydroxypropyl)dihydropteridine triphosphate + Formate + H+  (cytosol)
   Genes: WP_076586443.1 or WP_076588376.1

75. Dihydroneopterin triphosphate pyrophosphatase, EC 3.6.1.67
   2-Amino-4-hydroxy-6-(erythro-1,2,3-trihydroxypropyl)dihydropteridine triphosphate + H2O -> Dihydroneopterin monophosphate + H+ + Diphosphate  (cytosol)
   Genes: WP_076585226.1 or WP_076585874.1 or WP_076588446.1 or WP_076588479.1

76. Dihydroneopterin monophosphate dephosphorylase, EC 3.6.1.-
   Dihydroneopterin monophosphate + H2O -> Dihydroneopterin + Phosphate  (cytosol)
   Genes: WP_076585874.1 or WP_076588446.1 or WP_076588479.1

77. Dihydroneopterin aldolase reversible, EC 4.1.2.25
   Dihydroneopterin <-> 6-hydroxymethyl dihydropterin + Glycolaldehyde  (cytosol)
   Genes: WP_076585545.1

78. 6-hydroxymethyl-dihydropterin pyrophosphokinase, EC 2.7.6.3
   6-hydroxymethyl dihydropterin + ATP -> 6-hydroxymethyl-dihydropterin pyrophosphate + AMP + H+  (cytosol)
   Genes: WP_076587481.1

79. GTP cyclohydrolase II (25drapp), EC 3.5.4.25
   GTP + 3 H2O -> 2,5-Diamino-6-(ribosylamino)-4-(3H)-pyrimidinone 5'-phosphate + Formate + 2 H+ + Diphosphate  (cytosol)

80. Diaminohydroxyphosphoribosylaminopryrimidine deaminase (25drapp), EC 3.5.4.26
   2,5-Diamino-6-(ribosylamino)-4-(3H)-pyrimidinone 5'-phosphate + H+ + H2O -> 5-Amino-6-(5'-phosphoribosylamino)uracil + Ammonium  (cytosol)
   Genes: WP_076584609.1

81. 5-amino-6-(5-phosphoribosylamino)uracil reductase, EC 1.1.1.193
   5-Amino-6-(5'-phosphoribosylamino)uracil + H+ + NADPH -> 5-Amino-6-(5'-phosphoribitylamino)uracil + NADP+  (cytosol)
   Genes: WP_076584609.1

82. Pyrimidine phosphatase, EC 3.1.3.-
   5-Amino-6-(5'-phosphoribitylamino)uracil + H2O -> 4-(1-D-Ribitylamino)-5-aminouracil + Phosphate  (cytosol)

83. GTP diphosphokinase, EC 2.7.6.5
   ATP + GTP -> AMP + Guanosine 3'-diphosphate 5'-triphosphate + H+  (cytosol)
   Genes: WP_076586139.1 or WP_083688362.1

84. Guanosine 3'-diphosphate 5'-triphosphate 3'-diphosphatase, EC 3.1.7.2
   Guanosine 3'-diphosphate 5'-triphosphate + H2O -> GTP + Diphosphate  (cytosol)
   Genes: WP_076587076.1

85. Guanosine-5'-triphosphate,3'-diphosphate diphosphatase, EC 3.6.1.40
   Guanosine 3'-diphosphate 5'-triphosphate + H2O -> H+ + Phosphate + Guanosine 3',5'-bis(diphosphate)  (cytosol)
   Genes: WP_076587330.1

86. Hydroxymethylpyrimidine kinase (ATP), EC 2.7.1.49
   4-Amino-5-hydroxymethyl-2-methylpyrimidine + ATP -> 4-Amino-2-methyl-5-phosphomethylpyrimidine + ADP + H+  (cytosol)
   Genes: WP_076587465.1

87. Lipoyl(octanoyl) transferase
   H+ + Octanoyl-ACP (n-C8:0ACP) -> Acyl carrier protein + Octanoate (protein bound)  (cytosol)
   Genes: WP_076585431.1

88. Lipoate synthase
   [4Fe-4S] iron-sulfur cluster + 2 S-Adenosyl-L-methionine + H+ + NAD+ + Octanoate (protein bound) -> [2Fe-2S] iron-sulfur cluster + 2 5'-Deoxyadenosine + 2 Fe2+ + Lipoate (protein bound) + 2 L-Methionine + NADH  (cytosol)
   Genes: WP_076585429.1

89. Biotin synthase
   [2Fe-2S] iron-sulfur cluster + S-Adenosyl-L-methionine + Dethiobiotin -> [2Fe-1S] desulfurated iron-sulfur cluster + Biotin + 5'-Deoxyadenosine + H+ + L-Methionine  (cytosol)
   Genes: WP_076586105.1

90. SUF [2Fe-2S] regeneration
   [2Fe-1S] desulfurated iron-sulfur cluster + ATP + H2O + SufBCD scaffold complex + SufSE with bound sulfur -> ADP + 5 H+ + Phosphate + SufBCD with bound [2Fe-2S] cluster + SufSE sulfur acceptor complex  (cytosol)
   Genes: WP_076584705.1 and WP_076584706.1 and WP_076584707.1 and WP_076588040.1 and WP_083688161.1

91. SUF [2Fe-2S] Synthesis II
   ATP + FADH2 + 2 Fe2+ + H2O + SufBCD with bound [2Fe-2S] cluster + 2 SufSE with bound sulfur -> ADP + FAD + 7 H+ + Phosphate + SufBCD with two bound [2Fe-2S] clusters + 2 SufSE sulfur acceptor complex  (cytosol)

92. SUF [4Fe-4S] Reduction
   FADH2 + 2 H+ + SufBCD with two bound [2Fe-2S] clusters -> FAD + SufBCD with bound [4Fe-4S] cluster  (cytosol)
   Genes: WP_076584706.1 and WP_076584707.1 and WP_083688161.1

93. SUF [4Fe-4S] Transfer
   4 H+ + SufBCD with bound [4Fe-4S] cluster -> [4Fe-4S] iron-sulfur cluster + SufBCD scaffold complex  (cytosol)
   Genes: WP_076584706.1 and WP_076584707.1 and WP_076587798.1 and WP_083688161.1

94. SUF Cysteine desulfuration
   L-Cysteine + SufSE sulfur acceptor complex -> L-Alanine + SufSE with bound sulfur  (cytosol)
   Genes: WP_076584705.1 and WP_076588040.1

95. SUF [2Fe-2S] Transfer
   4 H+ + SufBCD with bound [2Fe-2S] cluster -> [2Fe-2S] iron-sulfur cluster + SufBCD scaffold complex  (cytosol)
   Genes: WP_076584706.1 and WP_076584707.1 and WP_076587798.1 and WP_083688161.1

96. Ferrochelatase, EC 4.99.1.1
   Fe2+ + Protoporphyrin -> 2 H+ + Protoheme  (cytosol)
   Genes: WP_076586065.1

97. Sirohydrochlorin ferrochelatase, EC 4.99.1.4
   Fe2+ + Sirohydrochlorin -> 3 H+ + Siroheme  (cytosol)
   Genes: WP_076586009.1

98. 3-methyl-2-oxobutanoate hydroxymethyltransferase, EC 2.1.2.11
   3-Methyl-2-oxobutanoate + H2O + 5,10-Methylenetetrahydrofolate -> 2-Dehydropantoate + 5,6,7,8-Tetrahydrofolate  (cytosol)
   Genes: WP_076587483.1

99. 2-dehydropantoate 2-reductase, EC 1.1.1.169
   2-Dehydropantoate + H+ + NADPH -> NADP+ + (R)-Pantoate  (cytosol)

100. NAD diphosphatase, EC 3.6.1.9
   H2O + NAD+ -> AMP + 2 H+ + NMN  (cytosol)
   Genes: WP_076587701.1 or WP_076588475.1

101. Nicotinamide-nucleotide adenylyltransferase, EC 2.7.7.18
   ATP + H+ + NMN -> NAD+ + Diphosphate  (cytosol)
   Genes: WP_076584840.1 or WP_076584995.1

102. NAD kinase, EC 2.7.1.23
   ATP + NAD+ -> ADP + H+ + NADP+  (cytosol)
   Genes: WP_076587771.1

103. NAD synthase (nh3), EC 6.3.1.5
   ATP + Deamino-NAD+ + Ammonium -> AMP + H+ + NAD+ + Diphosphate  (cytosol)
   Genes: WP_076584643.1

104. Nmn hydrolysis, EC 3.1.3.5
   H2O + NMN -> Phosphate + N Ribosylnicotinamide C11H15N2O5  (extracellular space)
   Genes: WP_076586015.1 or WP_076588481.1

105. Nicotinamidase, EC 3.5.1.19
   H2O + Nicotinamide -> Nicotinate + Ammonium  (cytosol)
   Genes: WP_076586173.1

106. Pantetheine-phosphate adenylyltransferase, EC 2.7.7.3
   ATP + H+ + Pantetheine 4'-phosphate -> Dephospho-CoA + Diphosphate  (cytosol)
   Genes: WP_076584786.1

107. Dephospho-CoA kinase, EC 2.7.1.24
   ATP + Dephospho-CoA -> ADP + CoA + H+  (cytosol)
   Genes: WP_076584632.1

108. Pyridoxal kinase, EC 2.7.1.35
   ATP + Pyridoxal -> ADP + H+ + Pyridoxal 5'-phosphate  (cytosol)

109. Coproporphyrinogen oxidase (O2 required), EC 1.3.3.3
   Coproporphyrinogen III + 2 H+ + O2 -> 2 CO2 + 2 H2O + Protoporphyrinogen IX  (cytosol)
   Genes: WP_076586240.1

110. Protoporphyrinogen oxidase (aerobic), EC 1.3.3.4
   1.5 O2 + Protoporphyrinogen IX -> 3 H2O + Protoporphyrin  (cytosol)
   Genes: WP_076586767.1

111. Oxygen Independent coproporphyrinogen-III oxidase, EC 1.3.99.22
   2 S-Adenosyl-L-methionine + Coproporphyrinogen III -> 2 CO2 + 2 5'-Deoxyadenosine + 2 L-Methionine + Protoporphyrinogen IX  (cytosol)
   Genes: WP_076585765.1 or WP_076587083.1

112. Glutamate-1-semialdehyde aminotransferase, EC 5.4.3.8
   L-Glutamate 1-semialdehyde <-> 5-Amino-4-oxopentanoate  (cytosol)
   Genes: WP_076587113.1

113. Porphobilinogen synthase, EC 4.2.1.24
   2 5-Amino-4-oxopentanoate -> H+ + 2 H2O + Porphobilinogen  (cytosol)
   Genes: WP_076585982.1

114. Hydroxymethylbilane synthase, EC 4.3.1.8
   H2O + 4 Porphobilinogen -> Hydroxymethylbilane + 4 Ammonium  (cytosol)
   Genes: WP_076588616.1

115. Uroporphyrinogen-III synthase, EC 4.2.1.75
   Hydroxymethylbilane -> H2O + Uroporphyrinogen III  (cytosol)
   Genes: WP_076585702.1

116. Uroporphyrinogen methyltransferase, EC 2.1.1.107
   2 S-Adenosyl-L-methionine + Uroporphyrinogen III -> 2 S-Adenosyl-L-homocysteine + Dihydrosirohydrochlorin + H+  (cytosol)
   Genes: WP_076586009.1

117. Sirohydrochlorin dehydrogenase (NAD), EC 1.3.1.76
   Dihydrosirohydrochlorin + NAD+ -> H+ + NADH + Sirohydrochlorin  (cytosol)
   Genes: WP_076586009.1

118. Uroporphyrinogen decarboxylase (uroporphyrinogen III), EC 4.1.1.37
   4 H+ + Uroporphyrinogen III -> 4 CO2 + Coproporphyrinogen III  (cytosol)
   Genes: WP_076586906.1

119. Glutamyl-tRNA reductase, EC 1.2.1.70
   L-Glutamyl-tRNA(Glu) + H+ + NADPH -> L-Glutamate 1-semialdehyde + NADP+ + TRNA (Glu)  (cytosol)
   Genes: WP_076586721.1

120. Glutamyl-tRNA synthetase, EC 6.1.1.24
   ATP + L-Glutamate + TRNA (Glu) -> AMP + L-Glutamyl-tRNA(Glu) + Diphosphate  (cytosol)
   Genes: WP_076586611.1 or WP_076588007.1

Genes: WP_076587860.1, WP_083688248.1, WP_083688429.1, WP_083688431.1, WP_076584606.1, WP_076586483.1, WP_076585459.1, WP_076587132.1, WP_076584609.1, WP_076587487.1, WP_076586105.1, WP_076587229.1, WP_076586240.1, WP_076585765.1, WP_076587083.1, WP_076584611.1, WP_076586809.1, WP_076586623.1, WP_076584666.1, WP_076585545.1, WP_076585046.1, WP_076584860.1, WP_076586561.1, WP_076588337.1, WP_076585874.1, WP_076588446.1, WP_076588479.1, WP_076585226.1, WP_076584632.1, WP_076584882.1, WP_076584777.1, WP_076587032.1, WP_076588505.1, WP_076586015.1, WP_076586017.1, WP_076586383.1, WP_076586065.1, WP_076586567.1, WP_076585361.1, WP_076586344.1, WP_076587113.1, WP_076587076.1, WP_083688362.1, WP_076586721.1, WP_076586611.1, WP_076588007.1, WP_076585005.1, WP_083688169.1, WP_076586859.1, WP_076586443.1, WP_076588376.1, WP_076587330.1, WP_076586139.1, WP_076586112.1, WP_076585557.1, WP_076588616.1, WP_076587465.1, WP_076587481.1, WP_076585431.1, WP_076585429.1, WP_076587933.1, WP_076585024.1, WP_076585022.1, WP_076587483.1, WP_076587701.1, WP_076588475.1, WP_076587771.1, WP_076584643.1, WP_076584840.1, WP_076584995.1, WP_076588481.1, WP_076586173.1, WP_076584737.1, WP_076584722.1, WP_076588291.1, WP_076585667.1, WP_076587485.1, WP_076587258.1, WP_076587496.1, WP_076585833.1, WP_076586803.1, WP_076585982.1, WP_076586767.1, WP_076584786.1, WP_076584612.1, WP_076584610.1, WP_076584705.1, WP_076584706.1, WP_076584707.1, WP_076588040.1, WP_083688161.1, WP_076587798.1, WP_076585995.1, WP_076585521.1, WP_076586009.1, WP_076584614.1, WP_076585286.1, WP_076585702.1, WP_076586906.1

Subsystem: Cofactor and Prosthetic Group Biosynthesis